Bostr.26675s0029 targets (part 2 of 3)
Boechera stricta, PlantRegMap

Method: promoter scan with the factor's binding motif, no further support

Genes with the motif in their promoter, continued:
Bostr.19424s0531, Bostr.19424s0533, Bostr.19424s0537, Bostr.19424s0541, Bostr.19424s0546, Bostr.19424s0548, Bostr.19424s0549, Bostr.19424s0559, Bostr.19424s0563, Bostr.19424s0566, Bostr.19424s0576, Bostr.19424s0582, Bostr.19424s0591, Bostr.19424s0601, Bostr.19424s0604, Bostr.19424s0616, Bostr.19424s0621, Bostr.19424s0622, Bostr.19424s0625, Bostr.19424s0626, Bostr.19424s0628, Bostr.19424s0643, Bostr.19424s0653, Bostr.19424s0664, Bostr.19424s0666,
Bostr.19424s0667, Bostr.19424s0673, Bostr.19424s0675, Bostr.19424s0679, Bostr.19424s0681, Bostr.19424s0692, Bostr.19424s0701, Bostr.19424s0709, Bostr.19424s0722, Bostr.19424s0725, Bostr.19424s0727, Bostr.19424s0728, Bostr.19424s0730, Bostr.19424s0735, Bostr.19424s0739, Bostr.19424s0740, Bostr.19424s0746, Bostr.19424s0748, Bostr.19424s0754, Bostr.19424s0755, Bostr.19424s0762, Bostr.19424s0763, Bostr.19424s0775, Bostr.19424s0778, Bostr.19424s0788,
Bostr.19424s0789, Bostr.19424s0798, Bostr.19424s0800, Bostr.19424s0801, Bostr.19424s0807, Bostr.19424s0808, Bostr.19424s0823, Bostr.19424s0829, Bostr.19424s0831, Bostr.19424s0833, Bostr.19424s0834, Bostr.19424s0836, Bostr.19424s0843, Bostr.19424s0861, Bostr.19424s0871, Bostr.19424s0876, Bostr.19424s0886, Bostr.19424s0889, Bostr.19424s0896, Bostr.19424s0899, Bostr.19424s0904, Bostr.19424s0915, Bostr.19424s0920, Bostr.19424s0922, Bostr.19424s0926,
Bostr.19424s0927, Bostr.19424s0930, Bostr.19424s0937, Bostr.19424s0951, Bostr.19424s0963, Bostr.19424s0964, Bostr.19424s0968, Bostr.19424s0969, Bostr.19424s0977, Bostr.19424s0990, Bostr.19424s0991, Bostr.19424s1001, Bostr.19424s1003, Bostr.19424s1026, Bostr.19424s1033, Bostr.19424s1036, Bostr.19424s1038, Bostr.19424s1043, Bostr.19424s1044, Bostr.19424s1053, Bostr.19424s1054, Bostr.19424s1067, Bostr.19424s1068, Bostr.19424s1069, Bostr.19424s1072,
Bostr.19424s1073, Bostr.19424s1074, Bostr.19424s1075, Bostr.19424s1079, Bostr.19424s1086, Bostr.19424s1090, Bostr.19424s1095, Bostr.19424s1100, Bostr.19424s1106, Bostr.19424s1107, Bostr.19424s1108, Bostr.19424s1116, Bostr.19424s1122, Bostr.19424s1123, Bostr.19424s1124, Bostr.19424s1130, Bostr.19424s1135, Bostr.19424s1140, Bostr.19424s1149, Bostr.19424s1162, Bostr.19427s0011, Bostr.19427s0028, Bostr.19427s0039, Bostr.19427s0050, Bostr.19427s0057,
Bostr.19427s0059, Bostr.20055s0006, Bostr.20055s0007, Bostr.20055s0008, Bostr.20055s0018, Bostr.20055s0026, Bostr.20055s0029, Bostr.20055s0033, Bostr.20055s0034, Bostr.20055s0037, Bostr.20055s0042, Bostr.20055s0044, Bostr.20055s0048, Bostr.20055s0051, Bostr.20055s0052, Bostr.20055s0053, Bostr.20055s0072, Bostr.20055s0074, Bostr.20055s0084, Bostr.20055s0087, Bostr.20055s0089, Bostr.20055s0103, Bostr.20129s0009, Bostr.20129s0014, Bostr.20129s0022,
Bostr.20129s0026, Bostr.20129s0030, Bostr.20129s0032, Bostr.20129s0045, Bostr.20129s0046, Bostr.20129s0054, Bostr.20129s0064, Bostr.20129s0065, Bostr.20129s0069, Bostr.20129s0070, Bostr.20129s0071, Bostr.20129s0073, Bostr.20129s0083, Bostr.20129s0085, Bostr.20129s0094, Bostr.20129s0095, Bostr.20129s0096, Bostr.20129s0106, Bostr.20129s0120, Bostr.20129s0121, Bostr.20129s0127, Bostr.20129s0129, Bostr.20129s0133, Bostr.20129s0140, Bostr.20129s0141,
Bostr.20129s0150, Bostr.20129s0153, Bostr.20129s0159, Bostr.20129s0161, Bostr.20129s0166, Bostr.20129s0170, Bostr.20129s0173, Bostr.20129s0181, Bostr.20129s0185, Bostr.20129s0193, Bostr.20129s0194, Bostr.20129s0195, Bostr.20129s0196, Bostr.20129s0198, Bostr.20129s0199, Bostr.20129s0203, Bostr.20129s0204, Bostr.20129s0206, Bostr.20129s0208, Bostr.20129s0211, Bostr.20129s0218, Bostr.20129s0226, Bostr.20129s0227, Bostr.20129s0232, Bostr.20129s0234,
Bostr.20129s0237, Bostr.20129s0242, Bostr.20129s0244, Bostr.20129s0248, Bostr.20129s0251, Bostr.20129s0258, Bostr.20129s0267, Bostr.20129s0273, Bostr.20129s0274, Bostr.20129s0277, Bostr.20129s0294, Bostr.20129s0304, Bostr.20129s0305, Bostr.20129s0313, Bostr.20129s0321, Bostr.20129s0322, Bostr.20129s0328, Bostr.20129s0330, Bostr.20129s0332, Bostr.20129s0345, Bostr.20129s0346, Bostr.20129s0356, Bostr.20129s0357, Bostr.20129s0362, Bostr.20129s0366,
Bostr.20129s0375, Bostr.20129s0382, Bostr.20129s0401, Bostr.20129s0402, Bostr.20129s0404, Bostr.20129s0410, Bostr.20129s0422, Bostr.20129s0425, Bostr.20129s0439, Bostr.20129s0440, Bostr.20129s0453, Bostr.20129s0460, Bostr.20129s0463, Bostr.20129s0467, Bostr.20129s0469, Bostr.20129s0473, Bostr.20129s0474, Bostr.20129s0479, Bostr.20129s0485, Bostr.20129s0486, Bostr.20129s0487, Bostr.20129s0493, Bostr.20129s0495, Bostr.20129s0501, Bostr.20129s0505,
Bostr.20129s0512, Bostr.20129s0518, Bostr.20129s0521, Bostr.20129s0525, Bostr.20129s0526, Bostr.20129s0534, Bostr.20129s0538, Bostr.20129s0543, Bostr.20175s0001, Bostr.2021s0013, Bostr.2021s0015, Bostr.2021s0017, Bostr.2021s0033, Bostr.2021s0035, Bostr.2021s0043, Bostr.2021s0062, Bostr.2021s0072, Bostr.2021s0073, Bostr.2021s0089, Bostr.2021s0111, Bostr.2021s0115, Bostr.2021s0131, Bostr.2021s0132, Bostr.20311s0001, Bostr.20332s0006,
Bostr.20505s0001, Bostr.20505s0007, Bostr.20505s0009, Bostr.20505s0012, Bostr.20505s0022, Bostr.20505s0023, Bostr.20505s0024, Bostr.20505s0028, Bostr.20505s0044, Bostr.20505s0060, Bostr.20505s0063, Bostr.20505s0076, Bostr.20505s0098, Bostr.20505s0104, Bostr.20505s0106, Bostr.20505s0115, Bostr.20505s0135, Bostr.20505s0143, Bostr.20505s0152, Bostr.20505s0154, Bostr.20505s0155, Bostr.20505s0160, Bostr.20505s0168, Bostr.20505s0174, Bostr.20505s0177,
Bostr.20505s0185, Bostr.20505s0186, Bostr.20903s0006, Bostr.20903s0017, Bostr.20903s0018, Bostr.20903s0023, Bostr.20903s0024, Bostr.20903s0032, Bostr.20903s0034, Bostr.20903s0041, Bostr.20903s0046, Bostr.20903s0049, Bostr.20903s0055, Bostr.20903s0056, Bostr.20903s0057, Bostr.20903s0060, Bostr.20903s0068, Bostr.20903s0077, Bostr.20903s0080, Bostr.20903s0081, Bostr.20903s0092, Bostr.20903s0098, Bostr.20903s0104, Bostr.20903s0107, Bostr.20903s0115,
Bostr.20903s0117, Bostr.20903s0124, Bostr.20903s0127, Bostr.20903s0141, Bostr.20903s0142, Bostr.20903s0143, Bostr.20903s0144, Bostr.20903s0152, Bostr.20903s0157, Bostr.20903s0160, Bostr.20903s0161, Bostr.20903s0174, Bostr.20903s0175, Bostr.20903s0178, Bostr.20903s0182, Bostr.20903s0190, Bostr.20903s0201, Bostr.20903s0203, Bostr.20910s0010, Bostr.20910s0016, Bostr.20968s0003, Bostr.2128s0005, Bostr.2128s0007, Bostr.2128s0013, Bostr.2128s0014,
Bostr.2128s0020, Bostr.2128s0025, Bostr.2128s0032, Bostr.2128s0034, Bostr.2128s0044, Bostr.2128s0046, Bostr.2128s0047, Bostr.2128s0048, Bostr.2128s0049, Bostr.2128s0051, Bostr.2128s0053, Bostr.2128s0056, Bostr.2128s0058, Bostr.2128s0062, Bostr.2128s0063, Bostr.2128s0076, Bostr.2128s0091, Bostr.2128s0095, Bostr.2128s0096, Bostr.2128s0098, Bostr.2128s0102, Bostr.2128s0104, Bostr.2128s0112, Bostr.2128s0115, Bostr.2128s0118,
Bostr.2128s0119, Bostr.2128s0124, Bostr.2128s0125, Bostr.2128s0126, Bostr.2128s0130, Bostr.2128s0136, Bostr.2128s0137, Bostr.2128s0144, Bostr.2128s0145, Bostr.2128s0146, Bostr.2128s0168, Bostr.2128s0172, Bostr.21554s0001, Bostr.21554s0005, Bostr.21554s0012, Bostr.21554s0013, Bostr.21554s0015, Bostr.21713s0001, Bostr.21942s0002, Bostr.21942s0003, Bostr.21942s0004, Bostr.21942s0008, Bostr.21942s0009, Bostr.21942s0013, Bostr.21942s0014,
Bostr.21942s0016, Bostr.2199s0002, Bostr.2199s0005, Bostr.2199s0012, Bostr.2199s0015, Bostr.2199s0034, Bostr.2199s0035, Bostr.2199s0037, Bostr.2199s0040, Bostr.2199s0045, Bostr.22157s0006, Bostr.22157s0020, Bostr.22157s0025, Bostr.22157s0056, Bostr.22157s0072, Bostr.22157s0079, Bostr.22157s0088, Bostr.22157s0094, Bostr.22157s0100, Bostr.22157s0105, Bostr.22157s0110, Bostr.22157s0112, Bostr.22157s0116, Bostr.22157s0118, Bostr.22157s0120,
Bostr.22157s0129, Bostr.22157s0131, Bostr.22157s0132, Bostr.22157s0134, Bostr.22157s0136, Bostr.22157s0153, Bostr.22157s0156, Bostr.22157s0162, Bostr.22157s0166, Bostr.22157s0168, Bostr.22157s0175, Bostr.22252s0003, Bostr.22252s0011, Bostr.22252s0022, Bostr.22252s0023, Bostr.22252s0029, Bostr.22252s0033, Bostr.22252s0038, Bostr.22252s0047, Bostr.22252s0052, Bostr.22252s0054, Bostr.22252s0063, Bostr.22252s0064, Bostr.22252s0066, Bostr.22252s0067,
Bostr.22252s0069, Bostr.22252s0082, Bostr.22252s0083, Bostr.22252s0088, Bostr.22252s0097, Bostr.22252s0103, Bostr.22252s0104, Bostr.22252s0110, Bostr.22252s0116, Bostr.22252s0119, Bostr.22252s0123, Bostr.22252s0132, Bostr.22252s0133, Bostr.22252s0135, Bostr.22252s0136, Bostr.22252s0137, Bostr.22252s0138, Bostr.22252s0154, Bostr.22252s0158, Bostr.22252s0160, Bostr.22252s0161, Bostr.22252s0176, Bostr.22252s0196, Bostr.22252s0215, Bostr.22252s0219,
Bostr.22252s0224, Bostr.22252s0228, Bostr.22252s0232, Bostr.22252s0237, Bostr.22252s0240, Bostr.22252s0241, Bostr.22252s0245, Bostr.22252s0247, Bostr.22252s0255, Bostr.22252s0256, Bostr.22252s0261, Bostr.22252s0277, Bostr.22252s0282, Bostr.22252s0287, Bostr.22252s0290, Bostr.22252s0317, Bostr.22252s0318, Bostr.22252s0319, Bostr.22252s0323, Bostr.22252s0324, Bostr.22252s0326, Bostr.22252s0327, Bostr.22252s0328, Bostr.22252s0329, Bostr.22252s0331,
Bostr.22252s0340, Bostr.22252s0341, Bostr.22252s0343, Bostr.22252s0348, Bostr.22252s0367, Bostr.22252s0368, Bostr.22252s0374, Bostr.22252s0376, Bostr.22252s0380, Bostr.22252s0381, Bostr.22495s0001, Bostr.22495s0006, Bostr.22495s0008, Bostr.22598s0003, Bostr.23146s0001, Bostr.23515s0001, Bostr.23568s0001, Bostr.23794s0001, Bostr.23794s0020, Bostr.23794s0021, Bostr.23794s0023, Bostr.23794s0033, Bostr.23794s0035, Bostr.23794s0036, Bostr.23794s0044,
Bostr.23794s0046, Bostr.23794s0047, Bostr.23794s0048, Bostr.23794s0049, Bostr.23794s0051, Bostr.23794s0056, Bostr.23794s0060, Bostr.23794s0063, Bostr.23794s0079, Bostr.23794s0082, Bostr.23794s0083, Bostr.23794s0084, Bostr.23794s0102, Bostr.23794s0104, Bostr.23794s0117, Bostr.23794s0125, Bostr.23794s0130, Bostr.23794s0142, Bostr.23794s0144, Bostr.23794s0153, Bostr.23794s0155, Bostr.23794s0156, Bostr.23794s0167, Bostr.23794s0177, Bostr.23794s0178,
Bostr.23794s0202, Bostr.23794s0203, Bostr.23794s0204, Bostr.23794s0205, Bostr.23794s0208, Bostr.23794s0212, Bostr.23794s0218, Bostr.23794s0223, Bostr.23794s0225, Bostr.23794s0226, Bostr.23794s0227, Bostr.23794s0228, Bostr.23794s0233, Bostr.23794s0243, Bostr.23794s0268, Bostr.23794s0273, Bostr.23794s0276, Bostr.23794s0279, Bostr.23794s0287, Bostr.23794s0288, Bostr.23794s0295, Bostr.23794s0299, Bostr.23794s0310, Bostr.23794s0315, Bostr.23794s0317,
Bostr.23794s0328, Bostr.23794s0342, Bostr.23794s0344, Bostr.23794s0356, Bostr.23794s0373, Bostr.23794s0379, Bostr.23794s0383, Bostr.23794s0386, Bostr.23794s0395, Bostr.23794s0402, Bostr.23794s0408, Bostr.23794s0411, Bostr.23794s0418, Bostr.23794s0425, Bostr.23794s0432, Bostr.23794s0435, Bostr.23794s0453, Bostr.23794s0464, Bostr.23794s0472, Bostr.23794s0483, Bostr.23794s0485, Bostr.23794s0492, Bostr.23794s0493, Bostr.23794s0496, Bostr.23794s0503,
Bostr.23794s0508, Bostr.23794s0514, Bostr.23794s0519, Bostr.23794s0523, Bostr.23794s0524, Bostr.23794s0525, Bostr.23794s0529, Bostr.23794s0533, Bostr.23794s0534, Bostr.23794s0545, Bostr.23794s0547, Bostr.23794s0569, Bostr.23794s0570, Bostr.23794s0582, Bostr.23794s0592, Bostr.23794s0600, Bostr.23794s0614, Bostr.23794s0618, Bostr.23794s0634, Bostr.23794s0637, Bostr.23794s0657, Bostr.23794s0658, Bostr.23794s0664, Bostr.23794s0665, Bostr.23794s0667,
Bostr.23794s0672, Bostr.23794s0680, Bostr.23794s0692, Bostr.23794s0699, Bostr.23794s0700, Bostr.23794s0705, Bostr.23794s0709, Bostr.23794s0718, Bostr.23794s0722, Bostr.23794s0725, Bostr.23794s0726, Bostr.23794s0727, Bostr.23794s0730, Bostr.23794s0734, Bostr.23794s0737, Bostr.23794s0738, Bostr.23794s0740, Bostr.23794s0743, Bostr.23794s0750, Bostr.23794s0759, Bostr.23794s0763, Bostr.23794s0767, Bostr.23794s0769, Bostr.23794s0773, Bostr.23794s0777,
Bostr.23794s0786, Bostr.23794s0802, Bostr.23794s0805, Bostr.23794s0814, Bostr.23794s0832, Bostr.23794s0833, Bostr.23794s0834, Bostr.23794s0835, Bostr.23794s0842, Bostr.23794s0844, Bostr.23794s0846, Bostr.23794s0847, Bostr.23794s0849, Bostr.23794s0850, Bostr.23794s0866, Bostr.23794s0871, Bostr.23794s0877, Bostr.2392s0004, Bostr.2392s0016, Bostr.2392s0019, Bostr.2392s0022, Bostr.2392s0034, Bostr.2392s0038, Bostr.2392s0041, Bostr.2392s0042,
Bostr.2392s0045, Bostr.2392s0046, Bostr.2392s0047, Bostr.2392s0050, Bostr.2392s0055, Bostr.2392s0062, Bostr.2392s0063, Bostr.23997s0001, Bostr.23997s0005, Bostr.23997s0025, Bostr.24281s0001, Bostr.24340s0004, Bostr.24340s0006, Bostr.24340s0011, Bostr.24340s0012, Bostr.24340s0014, Bostr.24340s0015, Bostr.24340s0019, Bostr.24399s0007, Bostr.24399s0033, Bostr.24399s0035, Bostr.24399s0037, Bostr.24399s0040, Bostr.24399s0043, Bostr.24399s0045,
Bostr.24399s0051, Bostr.24399s0057, Bostr.24399s0061, Bostr.24399s0065, Bostr.24513s0007, Bostr.24513s0011, Bostr.24513s0013, Bostr.24513s0018, Bostr.24513s0040, Bostr.24513s0045, Bostr.24513s0048, Bostr.24513s0050, Bostr.24513s0051, Bostr.24513s0053, Bostr.24513s0070, Bostr.24513s0079, Bostr.24513s0080, Bostr.24513s0081, Bostr.24513s0095, Bostr.24513s0100, Bostr.24513s0107, Bostr.24513s0113, Bostr.24513s0114, Bostr.24513s0118, Bostr.24513s0120,
Bostr.24513s0124, Bostr.24513s0129, Bostr.24513s0136, Bostr.24513s0138, Bostr.24513s0141, Bostr.24513s0142, Bostr.24513s0144, Bostr.24513s0147, Bostr.24513s0148, Bostr.24513s0151, Bostr.24513s0153, Bostr.24513s0162, Bostr.24513s0165, Bostr.24513s0168, Bostr.24513s0177, Bostr.24513s0178, Bostr.24513s0181, Bostr.24513s0184, Bostr.24513s0186, Bostr.24513s0191, Bostr.24513s0195, Bostr.24513s0224, Bostr.25219s0009, Bostr.25219s0022, Bostr.25219s0028,
Bostr.25219s0031, Bostr.25219s0032, Bostr.25219s0039, Bostr.25219s0040, Bostr.25219s0044, Bostr.25219s0046, Bostr.25219s0051, Bostr.25219s0052, Bostr.25219s0058, Bostr.25219s0064, Bostr.25219s0076, Bostr.25219s0082, Bostr.25219s0088, Bostr.25219s0090, Bostr.25219s0092, Bostr.25219s0096, Bostr.25219s0097, Bostr.25219s0118, Bostr.25219s0130, Bostr.25219s0143, Bostr.25219s0146, Bostr.25219s0147, Bostr.25219s0162, Bostr.25219s0173, Bostr.25219s0181,
Bostr.25219s0185, Bostr.25219s0197, Bostr.25219s0201, Bostr.25219s0208, Bostr.25219s0213, Bostr.25219s0218, Bostr.25219s0222, Bostr.25219s0230, Bostr.25219s0233, Bostr.25219s0235, Bostr.25219s0238, Bostr.25219s0239, Bostr.25219s0243, Bostr.25219s0245, Bostr.25219s0247, Bostr.25219s0258, Bostr.25219s0266, Bostr.25219s0269, Bostr.25219s0282, Bostr.25219s0284, Bostr.25219s0290, Bostr.25219s0294, Bostr.25219s0297, Bostr.25219s0312, Bostr.25219s0315,
Bostr.25219s0319, Bostr.25219s0322, Bostr.25219s0326, Bostr.25219s0334, Bostr.25219s0345, Bostr.25219s0347, Bostr.25219s0352, Bostr.25219s0361, Bostr.25219s0364, Bostr.25219s0370, Bostr.25219s0371, Bostr.25219s0372, Bostr.25219s0383, Bostr.25219s0385, Bostr.25219s0386, Bostr.25219s0398, Bostr.25219s0405, Bostr.25219s0409, Bostr.25219s0413, Bostr.25219s0417, Bostr.25219s0418, Bostr.25219s0421, Bostr.25219s0422, Bostr.25219s0426, Bostr.25219s0434,
Bostr.25219s0436, Bostr.25219s0444, Bostr.25219s0450, Bostr.25219s0451, Bostr.25219s0455, Bostr.25219s0469, Bostr.25219s0472, Bostr.25219s0491, Bostr.25219s0494, Bostr.25219s0498, Bostr.25219s0504, Bostr.25219s0517, Bostr.25219s0520, Bostr.25219s0526, Bostr.25219s0534, Bostr.25219s0535, Bostr.25219s0546, Bostr.25219s0550, Bostr.25219s0553, Bostr.25219s0566, Bostr.25301s0001, Bostr.25375s0017, Bostr.25375s0018, Bostr.25375s0021, Bostr.25375s0022,
Bostr.25375s0026, Bostr.25375s0028, Bostr.25375s0041, Bostr.25463s0003, Bostr.25463s0019, Bostr.25463s0031, Bostr.25463s0067, Bostr.25463s0080, Bostr.25463s0088, Bostr.25463s0089, Bostr.25463s0091, Bostr.25463s0097, Bostr.25463s0107, Bostr.25463s0120, Bostr.25463s0144, Bostr.25463s0150, Bostr.25463s0155, Bostr.25463s0173, Bostr.25463s0178, Bostr.25463s0205, Bostr.25463s0212, Bostr.25463s0213, Bostr.25463s0215, Bostr.25463s0223, Bostr.25463s0226,
Bostr.25463s0227, Bostr.25463s0250, Bostr.25463s0259, Bostr.25463s0262, Bostr.25463s0271, Bostr.25463s0279, Bostr.25463s0298, Bostr.25463s0317, Bostr.25463s0321, Bostr.25463s0329, Bostr.25463s0337, Bostr.25463s0347, Bostr.25463s0359, Bostr.25463s0416, Bostr.25463s0417, Bostr.25463s0426, Bostr.25463s0427, Bostr.25494s0012, Bostr.25494s0016, Bostr.25494s0020, Bostr.25494s0025, Bostr.25494s0028, Bostr.25494s0029, Bostr.25494s0040, Bostr.25494s0042,
Bostr.25494s0045, Bostr.25494s0056, Bostr.25542s0002, Bostr.25542s0007, Bostr.25542s0020, Bostr.25542s0029, Bostr.25542s0030, Bostr.25542s0032, Bostr.25542s0043, Bostr.25542s0045, Bostr.25542s0050, Bostr.25542s0051, Bostr.25542s0060, Bostr.25542s0069, Bostr.25542s0072, Bostr.25542s0081, Bostr.25542s0092, Bostr.25542s0098, Bostr.25542s0101, Bostr.25542s0102, Bostr.25542s0108, Bostr.25542s0119, Bostr.25542s0120, Bostr.25542s0123, Bostr.25542s0127,
Bostr.25542s0130, Bostr.25542s0134, Bostr.25542s0142, Bostr.25542s0143, Bostr.25542s0148, Bostr.25542s0155, Bostr.25542s0162, Bostr.25542s0163, Bostr.25542s0165, Bostr.25542s0166, Bostr.25542s0167, Bostr.25542s0169, Bostr.25542s0176, Bostr.25542s0179, Bostr.25542s0180, Bostr.25542s0181, Bostr.25542s0183, Bostr.25542s0187, Bostr.25542s0192, Bostr.25542s0193, Bostr.25542s0202, Bostr.25542s0214, Bostr.25542s0215, Bostr.25542s0223, Bostr.25542s0234,
Bostr.25570s0010, Bostr.25570s0013, Bostr.25570s0019, Bostr.25570s0028, Bostr.2570s0005, Bostr.2570s0008, Bostr.2570s0032, Bostr.2570s0034, Bostr.2570s0037, Bostr.2570s0040, Bostr.2570s0045, Bostr.2570s0047, Bostr.2570s0066, Bostr.2570s0067, Bostr.2570s0068, Bostr.2570s0072, Bostr.2570s0076, Bostr.2570s0078, Bostr.2570s0079, Bostr.2570s0082, Bostr.2570s0088, Bostr.2570s0090, Bostr.2570s0094, Bostr.2570s0095, Bostr.2570s0096,
Bostr.2570s0099, Bostr.2570s0100, Bostr.2570s0101, Bostr.2570s0108, Bostr.2570s0116, Bostr.2570s0117, Bostr.2570s0121, Bostr.2570s0128, Bostr.2570s0129, Bostr.2570s0133, Bostr.2570s0145, Bostr.2570s0152, Bostr.2570s0153, Bostr.2570s0156, Bostr.2570s0158, Bostr.2570s0163, Bostr.2570s0164, Bostr.2570s0165, Bostr.2570s0170, Bostr.2570s0172, Bostr.2570s0176, Bostr.2570s0193, Bostr.2570s0200, Bostr.2570s0220, Bostr.2570s0242,
Bostr.2570s0252, Bostr.2570s0263, Bostr.2570s0264, Bostr.2570s0271, Bostr.2570s0277, Bostr.2570s0282, Bostr.2570s0283, Bostr.2570s0297, Bostr.2570s0303, Bostr.2570s0305, Bostr.2570s0306, Bostr.2570s0309, Bostr.2570s0319, Bostr.2570s0320, Bostr.2570s0321, Bostr.2570s0324, Bostr.2570s0328, Bostr.2570s0342, Bostr.25849s0001, Bostr.25849s0004, Bostr.25849s0016, Bostr.25849s0019, Bostr.25849s0023, Bostr.25993s0009, Bostr.25993s0016,
Bostr.25993s0027, Bostr.25993s0028, Bostr.25993s0037, Bostr.25993s0038, Bostr.25993s0058, Bostr.25993s0059, Bostr.25993s0060, Bostr.25993s0061, Bostr.25993s0080, Bostr.25993s0086, Bostr.25993s0087, Bostr.25993s0088, Bostr.25993s0089, Bostr.25993s0102, Bostr.25993s0112, Bostr.25993s0114, Bostr.25993s0123, Bostr.25993s0131, Bostr.25993s0132, Bostr.25993s0134, Bostr.25993s0135, Bostr.25993s0138, Bostr.25993s0149, Bostr.25993s0155, Bostr.25993s0168,
Bostr.25993s0185, Bostr.25993s0190, Bostr.25993s0195, Bostr.25993s0196, Bostr.25993s0209, Bostr.25993s0217, Bostr.25993s0218, Bostr.25993s0221, Bostr.25993s0225, Bostr.25993s0227, Bostr.25993s0235, Bostr.25993s0236, Bostr.25993s0255, Bostr.25993s0259, Bostr.25993s0264, Bostr.25993s0274, Bostr.25993s0290, Bostr.25993s0303, Bostr.25993s0333, Bostr.25993s0336, Bostr.25993s0352, Bostr.25993s0364, Bostr.25993s0371, Bostr.25993s0372, Bostr.25993s0374,
Bostr.25993s0390, Bostr.25993s0406, Bostr.25993s0407, Bostr.25993s0431, Bostr.25993s0436, Bostr.25993s0444, Bostr.25993s0450, Bostr.25993s0460, Bostr.25993s0490, Bostr.25993s0497, Bostr.25993s0500, Bostr.25993s0514, Bostr.25993s0520, Bostr.25993s0524, Bostr.25993s0525, Bostr.25993s0528, Bostr.25993s0546, Bostr.25993s0565, Bostr.25993s0566, Bostr.25993s0577, Bostr.25993s0588, Bostr.25993s0590, Bostr.25993s0595, Bostr.25993s0600, Bostr.25993s0607,
Bostr.2618s0003, Bostr.2618s0005, Bostr.2618s0012, Bostr.2618s0013, Bostr.2618s0023, Bostr.2618s0024, Bostr.2618s0025, Bostr.2618s0030, Bostr.2618s0031, Bostr.2618s0036, Bostr.2618s0037, Bostr.2618s0043, Bostr.2618s0049, Bostr.2618s0056, Bostr.2618s0061, Bostr.2618s0062, Bostr.2618s0066, Bostr.26309s0001, Bostr.26326s0011, Bostr.26326s0015, Bostr.26326s0023, Bostr.26326s0028, Bostr.26326s0030, Bostr.26326s0053, Bostr.26326s0067,
Bostr.26326s0070, Bostr.26326s0071, Bostr.26326s0074, Bostr.26326s0077, Bostr.26326s0079, Bostr.26326s0093, Bostr.26326s0095, Bostr.26326s0110, Bostr.26326s0113, Bostr.26326s0114, Bostr.26326s0118, Bostr.26326s0119, Bostr.26326s0126, Bostr.26326s0127, Bostr.26326s0132, Bostr.26326s0141, Bostr.26326s0151, Bostr.26326s0155, Bostr.26326s0162, Bostr.26326s0164, Bostr.26326s0165, Bostr.26326s0168, Bostr.26326s0171, Bostr.26326s0172, Bostr.2647s0001,
Bostr.2651s0001, Bostr.26527s0010, Bostr.26527s0017, Bostr.26527s0020, Bostr.26527s0023, Bostr.26527s0026, Bostr.26527s0028, Bostr.26527s0029, Bostr.26527s0030, Bostr.26527s0031, Bostr.26527s0033, Bostr.26527s0042, Bostr.26527s0058, Bostr.26527s0060, Bostr.26527s0065, Bostr.26527s0069, Bostr.26527s0076, Bostr.26527s0079, Bostr.26527s0083, Bostr.26527s0088, Bostr.26527s0089, Bostr.26527s0093, Bostr.26527s0094, Bostr.26527s0097, Bostr.26527s0099,
Bostr.26527s0102, Bostr.26527s0104, Bostr.26527s0124, Bostr.26527s0127, Bostr.26527s0132, Bostr.26527s0135, Bostr.26527s0141, Bostr.26527s0151, Bostr.26527s0156, Bostr.26527s0163, Bostr.26527s0166, Bostr.26527s0167, Bostr.26527s0171, Bostr.26527s0184, Bostr.26527s0189, Bostr.26527s0193, Bostr.26527s0208, Bostr.26527s0214, Bostr.26527s0222, Bostr.26527s0237, Bostr.26527s0238, Bostr.26527s0245, Bostr.26527s0251, Bostr.26527s0253, Bostr.26527s0262,
Bostr.26527s0263, Bostr.26527s0264, Bostr.26527s0267, Bostr.26527s0276, Bostr.26527s0277, Bostr.26527s0279, Bostr.26527s0281, Bostr.26527s0285, Bostr.26527s0305, Bostr.26527s0313, Bostr.26527s0316, Bostr.26527s0320, Bostr.26527s0326, Bostr.26527s0336, Bostr.26527s0338, Bostr.26527s0342, Bostr.26527s0350, Bostr.26527s0352, Bostr.26527s0357, Bostr.26527s0361, Bostr.26527s0376, Bostr.26527s0382, Bostr.26527s0387, Bostr.26527s0412, Bostr.26527s0418,
Bostr.26527s0432, Bostr.26527s0433, Bostr.26527s0434, Bostr.26527s0438, Bostr.26527s0444, Bostr.26527s0446, Bostr.26527s0448, Bostr.26527s0449, Bostr.26527s0463, Bostr.26527s0473, Bostr.26527s0474, Bostr.26613s0010, Bostr.26675s0010, Bostr.26675s0014, Bostr.26675s0020, Bostr.26675s0021, Bostr.26675s0023, Bostr.26675s0025, Bostr.26675s0026, Bostr.26675s0029, Bostr.26675s0035, Bostr.26675s0054, Bostr.26675s0057, Bostr.26675s0061, Bostr.26675s0062,
Bostr.26675s0071, Bostr.26675s0075, Bostr.26675s0078, Bostr.26675s0081, Bostr.26675s0083, Bostr.26675s0092, Bostr.26675s0094, Bostr.26675s0096, Bostr.26675s0108, Bostr.26675s0109, Bostr.26675s0111, Bostr.26675s0113, Bostr.26675s0116, Bostr.26675s0117, Bostr.26675s0125, Bostr.26675s0126, Bostr.26675s0127, Bostr.26675s0129, Bostr.26675s0130, Bostr.26675s0133, Bostr.26675s0145, Bostr.26675s0146, Bostr.26675s0163, Bostr.26675s0170, Bostr.26675s0171,
Bostr.26675s0172, Bostr.26675s0173, Bostr.26675s0176, Bostr.26675s0178, Bostr.26675s0180, Bostr.26675s0190, Bostr.26675s0191, Bostr.26675s0203, Bostr.26675s0208, Bostr.26675s0216, Bostr.26675s0225, Bostr.26675s0231, Bostr.26675s0233, Bostr.26675s0234, Bostr.26675s0247, Bostr.26675s0251, Bostr.26675s0257, Bostr.26675s0265, Bostr.26675s0278, Bostr.26675s0286, Bostr.26675s0290, Bostr.26675s0292, Bostr.26675s0295, Bostr.26675s0297, Bostr.26675s0298,
Bostr.26675s0302, Bostr.26675s0304, Bostr.26675s0308, Bostr.26675s0316, Bostr.26675s0317, Bostr.26675s0318, Bostr.26675s0324, Bostr.26675s0333, Bostr.26675s0334, Bostr.26675s0343, Bostr.26675s0354, Bostr.26675s0365, Bostr.26675s0367, Bostr.26675s0368, Bostr.26675s0369, Bostr.26675s0370, Bostr.26675s0371, Bostr.26675s0376, Bostr.26675s0377, Bostr.26675s0387, Bostr.26675s0388, Bostr.26675s0402, Bostr.26675s0403, Bostr.26675s0409, Bostr.26675s0412,
Bostr.26675s0413, Bostr.26675s0420, Bostr.26675s0423, Bostr.26675s0425, Bostr.26675s0430, Bostr.26675s0437, Bostr.26675s0448, Bostr.26833s0007, Bostr.26833s0013, Bostr.26833s0021, Bostr.26833s0028, Bostr.26833s0047, Bostr.26833s0077, Bostr.26833s0085, Bostr.26833s0115, Bostr.26833s0118, Bostr.26833s0126, Bostr.26833s0128, Bostr.26833s0130, Bostr.26833s0135, Bostr.26833s0150, Bostr.26833s0157, Bostr.26833s0158, Bostr.26833s0164, Bostr.26833s0165,
Bostr.26833s0168, Bostr.26833s0170, Bostr.26833s0189, Bostr.26833s0196, Bostr.26833s0198, Bostr.26833s0200, Bostr.26833s0247, Bostr.26833s0251, Bostr.26833s0256, Bostr.26833s0262, Bostr.26833s0263, Bostr.26833s0267, Bostr.26833s0283, Bostr.26833s0284, Bostr.26833s0285, Bostr.26833s0294, Bostr.26833s0299, Bostr.26833s0308, Bostr.26833s0317, Bostr.26833s0326, Bostr.26833s0331, Bostr.26833s0333, Bostr.26833s0337, Bostr.26833s0355, Bostr.26833s0356,
Bostr.26833s0370, Bostr.26833s0371, Bostr.26833s0381, Bostr.26833s0382, Bostr.26833s0389, Bostr.26833s0402, Bostr.26833s0407, Bostr.26833s0413, Bostr.26833s0415, Bostr.26833s0417, Bostr.26833s0423, Bostr.26833s0427, Bostr.26833s0428, Bostr.26833s0438, Bostr.26833s0441, Bostr.26833s0443, Bostr.26833s0451, Bostr.26833s0453, Bostr.26833s0460, Bostr.26833s0481, Bostr.26833s0483, Bostr.26833s0508, Bostr.26833s0511, Bostr.26833s0512, Bostr.26833s0517,
Bostr.26833s0518, Bostr.26833s0525, Bostr.26833s0526, Bostr.26833s0527, Bostr.26833s0528, Bostr.26833s0529, Bostr.26833s0536, Bostr.26833s0538, Bostr.26833s0543, Bostr.26833s0545, Bostr.26833s0554, Bostr.26833s0555, Bostr.26833s0572, Bostr.26833s0594, Bostr.26833s0608, Bostr.26833s0616, Bostr.26833s0620, Bostr.26833s0625, Bostr.26833s0628, Bostr.26833s0634, Bostr.26833s0638, Bostr.26833s0640, Bostr.26833s0642, Bostr.26833s0643, Bostr.26833s0648,
Bostr.26833s0661, Bostr.26833s0668, Bostr.26833s0673, Bostr.26833s0674, Bostr.26833s0676, Bostr.26833s0682, Bostr.26833s0687, Bostr.26833s0695, Bostr.26833s0696, Bostr.26833s0697, Bostr.26833s0701, Bostr.26833s0706, Bostr.26833s0710, Bostr.26833s0713, Bostr.26833s0735, Bostr.26833s0753, Bostr.26833s0782, Bostr.26833s0786, Bostr.26833s0787, Bostr.26833s0793, Bostr.26833s0795, Bostr.26833s0798, Bostr.26833s0801, Bostr.26833s0813, Bostr.26833s0822,
Bostr.26833s0828, Bostr.26833s0830, Bostr.26833s0831, Bostr.26833s0840, Bostr.26833s0843, Bostr.26833s0851, Bostr.26833s0869, Bostr.26833s0874, Bostr.26833s0875, Bostr.26833s0879, Bostr.26833s0882, Bostr.26833s0899, Bostr.26833s0902, Bostr.26833s0907, Bostr.26833s0909, Bostr.26833s0911, Bostr.26833s0913, Bostr.26833s0916, Bostr.26833s0933, Bostr.26833s0939, Bostr.26833s0949, Bostr.26833s0953, Bostr.26833s0955, Bostr.26833s0957, Bostr.26833s0962
